Archaeal ribosomal proteins in Sediminicoccus rosea KRV36

Genome GCF_023243115.1 (Alphaproteobacteria); 1 of 33 orthologous groups present.

- Rpl7Ae, Ribosomal protein L7Ae (RNA K-turn-binding protein) (COG1358): LHU95_RS02980 (WP_248709894.1, 232 aa)
Not found in this genome: RPP1A (COG2058), RPL13 (COG4352), RPL14A (COG2163), RPL15A (COG1632), RPL18A (COG1727), RPL19A (COG2147), RPL20A (COG2157), RPL21A (COG2139), RPL24A (COG2075), RPL30E (COG1911), RPL31A (COG2097), Rpl32e (COG1717), RPL34A (COG2174), Rpl35A (COG2451), RPL43A (COG1997), RPL37A (COG2126), RPL39 (COG2167), RPL40A (COG1552), RPL42A (COG1631), RPS3A (COG1890), RPS4A (COG1471), RPS6A (COG2125), RPS8A (COG2007), RPS17A (COG1383), RPS19A (COG2238), RPS24A (COG2004), RPS25 (COG4901), RPS26B (COG4830), RPS27ae (COG1998), RPS27A (COG2051), RPS28A (COG2053), RPS30 (COG4919)
